RNA biosynthesis > RNA polymerase II-dependent transcription > transcription co-activation > SAGA complex > DUB histone deubiquitinating module
Hordeum vulgare, MapMan bin assignment (PLAZA 5.0)

Identifier: 15.3.4.3.2
Parent bin: RNA biosynthesis > RNA polymerase II-dependent transcription > transcription co-activation > SAGA complex
Child terms with annotated genes: RNA biosynthesis > RNA polymerase II-dependent transcription > transcription co-activation > SAGA complex > DUB histone deubiquitinating module > component SGF11 (1); RNA biosynthesis > RNA polymerase II-dependent transcription > transcription co-activation > SAGA complex > DUB histone deubiquitinating module > component UBP22 (1)

RNA biosynthesis > RNA polymerase II-dependent transcription > transcription co-activation > SAGA complex > DUB histone deubiquitinating module > component SGF11 (1):
Horvu_MOREX_1H01G381700

RNA biosynthesis > RNA polymerase II-dependent transcription > transcription co-activation > SAGA complex > DUB histone deubiquitinating module > component UBP22 (1):
- Horvu_MOREX_2H01G710700
